Cholesterol metabolism in Acinetobacter guillouiae KCTC 23200
Subsystem of AGORA2 Acinetobacter guillouiae KCTC 23200, a genome-scale metabolic model of Acinetobacter guillouiae KCTC 23200, version 2.01. It holds 3 reactions and 2 genes.

- Dimethylallyl diphosphate + Isopentenyl diphosphate → Geranyl diphosphate + Diphosphate in the cytosol. Dimethylallyltranstransferase (EC 2.5.1.1), encoded by TR14_RS01840 and unknown genes.
- Geranyl diphosphate + Isopentenyl diphosphate → Farnesyl diphosphate + Diphosphate in the cytosol. Geranyltranstransferase (EC 2.5.1.10), encoded by TR14_RS01840 and unknown genes.
- Farnesyl diphosphate + Isopentenyl diphosphate → Diphosphate + trans,trans,cis-Geranylgeranyl diphosphate in the cytosol. Farnesyltranstransferase (Trans, Trans, Cis-Geranylgeranyl Diphosphate-Generating) (EC 2.5.1.-), encoded by TR14_RS17275.

Genes: TR14_RS01840, TR14_RS17275